A KEGG organism pathway
Organism: Faucicola osloensis (Prokaryotes > Bacteria > other Gammaproteobacteria > Faucicola)
Projected from a reference pathway through KEGG orthologs, so not all of it need apply to this organism.

## Reaction sequence 1
1) L-Aspartate => Iminoaspartate. L-Aspartate + Oxygen <=> Iminoaspartate + Hydrogen peroxide (R00481, EC 1.4.3.16). Catalysed by L-aspartate oxidase: AXE82_08640.
2) Iminoaspartate => Quinolinate. Quinolinate + 2 H2O + Orthophosphate <=> Iminoaspartate + Glycerone phosphate (R04292, EC 2.5.1.72). Catalysed by quinolinate synthase: AXE82_09660.
3) Quinolinate => Nicotinate D-ribonucleotide. Nicotinate D-ribonucleotide + Diphosphate + CO2 <=> Quinolinate + 5-Phospho-alpha-D-ribose 1-diphosphate (R03348, EC 2.4.2.19). Catalysed by nicotinate-nucleotide pyrophosphorylase (carboxylating): AXE82_05770.
4) Nicotinate D-ribonucleotide <=> Deamino-NAD+. ATP + Nicotinate D-ribonucleotide <=> Diphosphate + Deamino-NAD+ (R03005, EC 2.7.7.1, 2.7.7.18). Catalysed by nicotinate-nucleotide adenylyltransferase: AXE82_03780; HTH-type transcriptional regulator, transcriptional repressor of NAD biosynthesis genes: AXE82_09805; bifunctional NMN adenylyltransferase/nudix hydrolase: AXE82_05660.
5) Deamino-NAD+ => NAD+. ATP + Deamino-NAD+ + L-Glutamine + H2O <=> AMP + Diphosphate + NAD+ + L-Glutamate (R00257, EC 6.3.5.1). Catalysed by NAD+ synthase (glutamine-hydrolysing): AXE82_09125.

## Further reactions
  Succinate semialdehyde => Succinate. Succinate semialdehyde + NAD+ + H2O <=> Succinate + NADH + H+ (R00713, EC 1.2.1.16). Catalysed by succinate-semialdehyde dehydrogenase / glutarate-semialdehyde dehydrogenase: gabD (AXE82_10620).
  Succinate semialdehyde => Succinate. Succinate semialdehyde + NADP+ + H2O <=> Succinate + NADPH + H+ (R00714, EC 1.2.1.16, 1.2.1.79). Catalysed by succinate-semialdehyde dehydrogenase / glutarate-semialdehyde dehydrogenase: gabD.
  Nicotinate D-ribonucleotide => Nicotinate D-ribonucleoside. Nicotinate D-ribonucleotide + H2O <=> Nicotinate D-ribonucleoside + Orthophosphate (R03346, EC 3.1.3.5). Catalysed by 5'-nucleotidase: AXE82_06475.
  Deamino-NAD+ => Nicotinate D-ribonucleotide. Deamino-NAD+ + H2O <=> AMP + Nicotinate D-ribonucleotide (R03004, EC 3.6.1.22, 3.6.1.9). Catalysed by NAD+ diphosphatase: AXE82_10440; nucleoside triphosphate diphosphatase: AXE82_07590.
  NAD+ => Nicotinamide D-ribonucleotide. NAD+ + H2O <=> AMP + Nicotinamide D-ribonucleotide (R00103, EC 3.6.1.22, 3.6.1.9). Catalysed by NAD+ diphosphatase: AXE82_10440; nucleoside triphosphate diphosphatase: AXE82_07590.
  Nicotinamide D-ribonucleotide <=> NAD+. ATP + Nicotinamide D-ribonucleotide <=> Diphosphate + NAD+ (R00137, EC 2.7.7.1, 2.7.7.18). Catalysed by nicotinate-nucleotide adenylyltransferase: AXE82_03780; HTH-type transcriptional regulator, transcriptional repressor of NAD biosynthesis genes: AXE82_09805; bifunctional NMN adenylyltransferase/nudix hydrolase: AXE82_05660.
  NAD+ => NADP+. ATP + NAD+ <=> ADP + NADP+ (R00104, EC 2.7.1.23). Catalysed by NAD+ kinase: AXE82_00860.
  NAD+ <=> NADP+. NADPH + NAD+ <=> NADP+ + NADH (R00112, EC 1.6.1.1). Catalysed by NAD(P) transhydrogenase: AXE82_01400.
  NAD+ => Nicotinamide. NAD+ + Histone N6-acetyl-L-lysine + H2O <=> Nicotinamide + Histone-L-lysine + O-Acetyl-ADP-ribose + H+ (R10633, EC 2.3.1.286). Catalysed by NAD-dependent protein deacetylase/lipoamidase: AXE82_03135.
  NAD+ => Nicotinamide. NAD+ + Protein N6-acetyl-L-lysine + H2O <=> Nicotinamide + Protein lysine + O-Acetyl-ADP-ribose + H+ (R10634, EC 2.3.1.286). Catalysed by NAD-dependent protein deacetylase/lipoamidase: AXE82_03135.
  NAD+ <=> NADP+. NADPH + NAD+ + H+ <=> NADP+ + NADH + H+ (R13176, EC 7.1.1.1). Catalysed by proton-translocating NAD(P)+ transhydrogenase subunit alpha: AXE82_01320, AXE82_01325; proton-translocating NAD(P)+ transhydrogenase subunit beta: AXE82_01330.
  Nicotinamide D-ribonucleotide <=> Nicotinamide. Nicotinamide D-ribonucleotide + Diphosphate <=> Nicotinamide + 5-Phospho-alpha-D-ribose 1-diphosphate (R01271, EC 2.4.2.12). Catalysed by nicotinamide phosphoribosyltransferase: AXE82_05665.
  Nicotinamide D-ribonucleotide => Nicotinamide-beta-riboside. Nicotinamide D-ribonucleotide + H2O <=> Nicotinamide-beta-riboside + Orthophosphate (R02323, EC 3.1.3.5). Catalysed by 5'-nucleotidase: AXE82_06475.
  Nicotinamide-beta-riboside => Nicotinamide D-ribonucleotide. ATP + Nicotinamide-beta-riboside <=> ADP + Nicotinamide D-ribonucleotide (R02324, EC 2.7.1.22). Catalysed by HTH-type transcriptional regulator, transcriptional repressor of NAD biosynthesis genes: AXE82_09805.

This pathway is Nicotinate and nicotinamide metabolism - Faucicola osloensis.
KEGG pathway mos00760
Class: Metabolism > Metabolism of cofactors and vitamins

## Modules complete in this genome
  NAD biosynthesis, aspartate => quinolinate => NAD (M00115)
